A KEGG organism pathway
Organism: Oreochromis aureus (blue tilapia) (Eukaryotes > Animals > Fishes > other Teleostei)
The steps and any description are KEGG's general ones. This genome's genes are matched to them by orthology.

[Interactions and regulation (reference wiring, genes placed by orthology)]
  pan2/120435213 [PAN2] binds pan3.
  pabpc4 group (pabpc4, 116322543 [PABPC], 116324797 [PABPC], 116328661 [PABPC]) binds btg3 group (btg3, btg4, tob1b, btg1, si:dkey-79d12.5, 116327824 [TOB], 116329206 [TOB]).
  pabpc4 group activates pan3 by binding.
  pabpc4 group activates cnot8/cnot7.

[Genes]
  pfkpa (116311290): ATP-dependent 6-phosphofructokinase, platelet type isoform X2 [K00850; EC 2.7.1.11]
  pfkmb (116320387): phosphofructokinase, muscle b [K00850; EC 2.7.1.11]
  pfkma (116325823): phosphofructokinase, muscle a [K00850; EC 2.7.1.11]
  116331632: ATP-dependent 6-phosphofructokinase, platelet type-like isoform X1 [K00850; EC 2.7.1.11]
  pfkla (116335373): LOW QUALITY PROTEIN: ATP-dependent 6-phosphofructokinase, liver type [K00850; EC 2.7.1.11]
  116325771: polyribonucleotide nucleotidyltransferase 1, mitochondrial [K00962; EC 2.7.7.8]
  parn (116329986): poly(A)-specific ribonuclease PARN [K01148; EC 3.1.13.4]
  eno1a (116309712): enolase 1a, (alpha) isoform X1 [K01689; EC 4.2.1.11]
  116312136: gamma-enolase [K01689; EC 4.2.1.11]
  eno1b (116313662): enolase 1b, (alpha) [K01689; EC 4.2.1.11]
  116323784: gamma-enolase isoform X1 [K01689; EC 4.2.1.11]
  eno3 (116329654): beta-enolase [K01689; EC 4.2.1.11]
  tent4a (116313390): terminal nucleotidyltransferase 4A isoform X1 [K03514; EC 2.7.7.19]
  tent4b (116325642): terminal nucleotidyltransferase 4B [K03514; EC 2.7.7.19]
  116329563: terminal nucleotidyltransferase 4A-like [K03514; EC 2.7.7.19]
  exosc9 (116331524): exosome complex component RRP45 [K03678]
  exosc2 (116322461): exosome complex component RRP4 [K03679]
  exosc3 (116332059): exosome complex component RRP40 [K03681]
  hspa9 (116325922): stress-70 protein, mitochondrial [K04043]
  hspd1 (116326833): LOW QUALITY PROTEIN: 60 kDa heat shock protein, mitochondrial [K04077; EC 5.6.1.7]
  exosc1 (116315440): exosome complex component CSL4 [K07573]
  cnot4a (116332637): CCR4-NOT transcription complex subunit 4 [K10643; EC 2.3.2.27]
  exosc4 (116318698): exosome complex component RRP41 [K11600]
  pan2 (116321998): PAN2-PAN3 deadenylation complex catalytic subunit PAN2 isoform X1 [K12571; EC 3.1.13.4]
  120435213: PAN2-PAN3 deadenylation complex catalytic subunit PAN2-like [K12571; EC 3.1.13.4]
  pan3 (116319766): PAN2-PAN3 deadenylation complex subunit PAN3 isoform X1 [K12572]
  cnot3b (116311974): CCR4-NOT transcription complex subunit 3b isoform X1 [K12580]
  cnot3a (116315710): CCR4-NOT transcription complex subunit 3a isoform X1 [K12580]
  cnot8 (116328513): CCR4-NOT transcription complex subunit 8 [K12581]
  cnot7 (116329445): CCR4-NOT transcription complex subunit 7 [K12581]
  dcps (116328134): m7GpppX diphosphatase [K12584; EC 3.6.1.59]
  dis3 (116322238): exosome complex exonuclease RRP44 [K12585; EC 3.1.13.-]
  exosc8 (116311928): exosome complex component RRP43 [K12586]
  exosc6 (116315815): exosome complex component MTR3 [K12587]
  exosc7 (116318486): exosome complex component RRP42 [K12589]
  exosc5 (116336502): exosome complex component RRP46 [K12590]
  exosc10 (116309766): exosome component 10 [K12591; EC 3.1.13.-]
  c1d (116324844): nuclear nucleic acid-binding protein C1D [K12592]
  mphosph6 (116311353): M-phase phosphoprotein 6 [K12593]
  zcchc7 (116311138): zinc finger CCHC domain-containing protein 7 [K12597]
  116331369: zinc finger CCHC domain-containing protein 7-like [K12597]
  mtrex (116331743): exosome RNA helicase MTR4 [K12598; EC 5.6.2.6]
  skic2 (116318919): helicase SKI2W isoform X1 [K12599; EC 5.6.2.6]
  skic3 (116313900): tetratricopeptide repeat protein 37 [K12600]
  skic8 (116330486): WD repeat-containing protein 61 [K12602]
  cnot6l (116316306): CCR4-NOT transcription complex subunit 6-like isoform X1 [K12603; EC 3.1.13.4]
  cnot6a (116329111): CCR4-NOT transcription complex subunit 6a [K12603; EC 3.1.13.4]
  cnot1 (116327364): CCR4-NOT transcription complex subunit 1 isoform X1 [K12604]
  116321851: CCR4-NOT transcription complex subunit 2-like isoform X2 [K12605]
  cnot2 (116327602): CCR4-NOT transcription complex subunit 2 [K12605]
  cnot9 (116309462): CCR4-NOT transcription complex subunit 9 isoform X1 [K12606]
  cnot10 (116318449): CCR4-NOT transcription complex subunit 10 isoform X1 [K12607]
  dcp1a (116324700): mRNA-decapping enzyme 1A isoform X1 [K12610; EC 3.-.-.-]
  dcp1b (116309873): mRNA-decapping enzyme 1B [K12611; EC 3.-.-.-]
  dcp2 (116319167): m7GpppN-mRNA hydrolase isoform X1 [K12613; EC 3.6.1.62]
  ddx61 (116309494): probable ATP-dependent RNA helicase DDX6 [K12614; EC 5.6.2.7]
  116318891: probable ATP-dependent RNA helicase ddx6 [K12614; EC 5.6.2.7]
  ddx6 (116329234): probable ATP-dependent RNA helicase ddx6 [K12614; EC 5.6.2.7]
  116325634: enhancer of mRNA-decapping protein 3 [K12615]
  edc3 (116332689): enhancer of mRNA-decapping protein 3 [K12615]
  edc4 (116315808): enhancer of mRNA-decapping protein 4 isoform X1 [K12616]
  patl1 (116324727): protein PAT1 homolog 1 [K12617]
  xrn1 (116324246): 5'-3' exoribonuclease 1 [K12618; EC 3.1.13.-]
  xrn2 (116329540): 5'-3' exoribonuclease 2 [K12619; EC 3.1.13.-]
  lsm1 (116322989): U6 snRNA-associated Sm-like protein LSm1 [K12620]
  lsm2 (116312980): smx5 [K12621]
  lsm3 (116313200): snRNA-associated Sm-like protein LSm3 [K12622]
  lsm4 (116313941): U6 snRNA-associated Sm-like protein LSm4 [K12623]
  lsm5 (116322150): U6 snRNA-associated Sm-like protein LSm5 isoform X1 [K12624]
  lsm6 (116330047): U6 snRNA-associated Sm-like protein LSm6 [K12625]
  lsm7 (116324531): U6 snRNA-associated Sm-like protein LSm7 [K12626]
  lsm8 (116318220): LSM8 homolog, U6 small nuclear RNA associated [K12627]
  pabpc4 (116311073): polyadenylate-binding protein 4 [K13126]
  116322543: polyadenylate-binding protein 1 [K13126]
  116324797: embryonic polyadenylate-binding protein-like isoform X1 [K13126]
  116328661: polyadenylate-binding protein 1A [K13126]
  dhx36 (116323603): ATP-dependent DNA/RNA helicase DHX36 [K14442; EC 5.6.2.6]
  si:dkey-79d12.5 (116318745): maternal B9.15 protein [K14443]
  btg3 (116320581): protein BTG3 [K14443]
  116327824: protein Tob2 [K14443]
  btg4 (116328540): protein BTG4 [K14443]
  116329206: protein Tob1-like [K14443]
  tob1b (116330876): protein Tob1b [K14443]
  btg1 (116335041): protein BTG1 [K14443]
  zgc:103759 (116315623): U8 snoRNA-decapping enzyme [K16855; EC 3.6.1.62, 3.6.1.64]
  dis3l (116334289): DIS3-like exonuclease 1 [K18681; EC 3.1.13.-]

Name of this pathway: RNA degradation - Oreochromis aureus (blue tilapia)
KEGG pathway oau03018
Class: Genetic Information Processing > Folding, sorting and degradation
